Organism: Pseudidiomarina tainanensis. Proteins placed by automatic annotation (unreviewed entries).

Other members. Genes: lspA (SAMN04488070_0357, A0A1I6G9Y7), lspA (SAMN04488070_1079, A0A1I6GQF8), lspA (DET45_10861, A0A317Q5Z8), lspA (DET45_104109, A0A317QA36)

Pathway: lipoprotein biosynthesis (signal peptide cleavage) (protein modification) in Pseudidiomarina tainanensis.
